EMBL GEMs Immundisolibacter cernigliae TR3 2: Putative Transporters
Organism: Immundisolibacter cernigliae TR3 2
3 reactions and 2 genes.
The model file names no subsystems; reactions are grouped by the subsystem or pathway that their identifiers have in BiGG, VMH, KEGG or MetaCyc, so a group may be only a fragment of its pathway.

1. 3-hydroxycinnamic acid transport via proton symport, reversible
   3-hydroxycinnamic acid [extracellular space] + H+ [extracellular space] <=> 3-hydroxycinnamic acid [cytosol] + H+ [cytosol]
   Genes: WP_068804004.1

2. 3-(3-hydroxyphenyl)propionate transport via proton symport, reversible
   3-(3-hydroxy-phenyl)propionate [extracellular space] + H+ [extracellular space] <=> 3-(3-hydroxy-phenyl)propionate [cytosol] + H+ [cytosol]
   Genes: WP_068804004.1

3. 3-phenylpropionate transport via proton symport, reversible
   H+ [extracellular space] + Phenylpropanoate [extracellular space] <=> H+ [cytosol] + Phenylpropanoate [cytosol]
   Genes: WP_068808062.1